A KEGG organism pathway
Organism: Ochotona curzoniae (black-lipped pika) (Eukaryotes > Animals > Mammals > Lagomorpha)
The steps and any description are KEGG's general ones. This genome's genes are matched to them by orthology.

Reaction sequence 1 (genes listed for only part of it):
(1) D-Ribulose 1,5-bisphosphate => 2-Phosphoglycolate + 3-Phospho-D-glycerate. Reaction R03140. No gene is listed for this step.
(2) 2-Phosphoglycolate => Glycolate. 2-Phosphoglycolate + H2O <=> Glycolate + Orthophosphate (R01334, EC 3.1.3.18). Catalysed by phosphoglycolate phosphatase: 121151757.
(3) Glycolate + Oxygen <=> Glyoxylate + Hydrogen peroxide (R00475, EC 1.1.3.15). Catalysed by (S)-2-hydroxy-acid oxidase: HAO1 (121157175), 121166477, HAO2 (121168777).
(4) Hydrogen peroxide => Oxygen. 2 Hydrogen peroxide <=> Oxygen + 2 H2O (R00009, EC 1.11.1.6). Catalysed by catalase: CAT (121156414).
(5) From the product of step 3: Glyoxylate + L-Glutamate => 2-Oxoglutarate + Glycine. Glycine + 2-Oxoglutarate <=> Glyoxylate + L-Glutamate (R00372, EC 2.6.1.44). Catalysed by alanine-glyoxylate transaminase / (R)-3-amino-2-methylpropionate-pyruvate transaminase: AGXT2 (121154636); alanine-glyoxylate transaminase / serine-glyoxylate transaminase / serine-pyruvate transaminase: AGXT (121151231).
* Alternative to step 5: Glyoxylate => Glycine. L-Alanine + Glyoxylate <=> Pyruvate + Glycine (R00369, EC 2.6.1.44). Catalysed by alanine-glyoxylate transaminase / (R)-3-amino-2-methylpropionate-pyruvate transaminase: AGXT2; alanine-glyoxylate transaminase / serine-glyoxylate transaminase / serine-pyruvate transaminase: AGXT.
(6) Glycine => L-Serine. 5,10-Methylenetetrahydrofolate + Glycine + H2O <=> Tetrahydrofolate + L-Serine (R00945, EC 2.1.2.1). Catalysed by glycine hydroxymethyltransferase: SHMT1 (121152442), SHMT2 (121158497).
(7) L-Serine + Glyoxylate <=> Hydroxypyruvate + Glycine (R00588, EC 2.6.1.45). Catalysed by alanine-glyoxylate transaminase / serine-glyoxylate transaminase / serine-pyruvate transaminase: AGXT.
(8) Hydroxypyruvate => D-Glycerate. D-Glycerate + NAD+ <=> Hydroxypyruvate + NADH + H+ (R01388, EC 1.1.1.81). Catalysed by glyoxylate/hydroxypyruvate reductase: GRHPR (121144554). Alternatively: D-Glycerate + NADP+ <=> Hydroxypyruvate + NADPH + H+ (R01392, EC 1.1.1.79, 1.1.1.81). Catalysed by glyoxylate/hydroxypyruvate reductase: GRHPR.
(9) D-Glycerate => 3-Phospho-D-glycerate. Reaction R01514. No gene is listed for this step.
(10) From the product of step 7: Glycine => Ammonia. Glycine + Tetrahydrofolate + NAD+ <=> 5,10-Methylenetetrahydrofolate + Ammonia + CO2 + NADH + H+ (R01221, EC 1.4.1.27). Catalysed by glycine cleavage system P protein (glycine dehydrogenase): GLDC (121162059); dihydrolipoyl dehydrogenase: DLD (121170781); glycine cleavage system T protein (aminomethyltransferase): AMT (121165700); glycine cleavage system H protein: GCSH (121157888).

Reaction sequence 2 (genes listed for only part of it):
(1) Acetyl-CoA + Oxaloacetate <=> Citrate. Citrate + CoA <=> Acetyl-CoA + H2O + Oxaloacetate (R00351, EC 2.3.3.1). Catalysed by citrate synthase: CS (121158734).
(2) Citrate <=> cis-Aconitate. Citrate <=> cis-Aconitate + H2O (R01325, EC 4.2.1.3). Catalysed by aconitate hydratase: ACO1 (121145085), ACO2 (121160722).
(3) cis-Aconitate <=> Isocitrate. Isocitrate <=> cis-Aconitate + H2O (R01900, EC 4.2.1.3). Catalysed by aconitate hydratase: ACO1, ACO2.
(4) Isocitrate => Glyoxylate. Reaction R00479. No gene is listed for this step.
(5) Acetyl-CoA + Glyoxylate => (S)-Malate. Reaction R00472 or R00473 then R10612. No gene is listed for this step.
(6) (S)-Malate <=> Oxaloacetate. (S)-Malate + NAD+ <=> Oxaloacetate + NADH + H+ (R00342, EC 1.1.1.37). Catalysed by malate dehydrogenase: MDH1 (121164933).

Reaction sequence 3 (genes listed for only part of it):
(1) Propanoyl-CoA => (S)-Methylmalonyl-CoA. ATP + Propanoyl-CoA + HCO3- <=> ADP + Orthophosphate + (S)-Methylmalonyl-CoA (R01859, EC 6.4.1.3). Catalysed by propionyl-CoA carboxylase alpha subunit: PCCA (121163594); propionyl-CoA carboxylase beta subunit: PCCB (121172524).
(2) (S)-Methylmalonyl-CoA => (R)-Methylmalonyl-CoA. Reaction R02765. No gene is listed for this step.
(3) (R)-Methylmalonyl-CoA <=> Succinyl-CoA (R00833, EC 5.4.99.2). Catalysed by methylmalonyl-CoA mutase: MMUT (121158642).

Further reactions:
* Acetyl-CoA => Acetoacetyl-CoA. 2 Acetyl-CoA <=> CoA + Acetoacetyl-CoA (R00238, EC 2.3.1.9). Catalysed by acetyl-CoA C-acetyltransferase: ACAT2 (121146006), ACAT1 (121154087).
* Glycolate <=> Glyoxylate. Glycolate + NADP+ <=> Glyoxylate + NADPH + H+ (R00465, EC 1.1.1.79). Catalysed by glyoxylate/hydroxypyruvate reductase: GRHPR.
* L-Glutamate => L-Glutamine. ATP + L-Glutamate + Ammonia <=> ADP + Orthophosphate + L-Glutamine (R00253, EC 6.3.1.2). Catalysed by glutamine synthetase: GLUL (121159893).
* Hydroxypyruvate <=> 2-Hydroxy-3-oxopropanoate (R01394, EC 5.3.1.22). Catalysed by hydroxypyruvate isomerase: HYI (121152314).
* D-Glycerate => 2-Phospho-D-glycerate. D-Glycerate + ATP <=> 2-Phospho-D-glycerate + ADP (R08572, EC 2.7.1.165). Catalysed by glycerate 2-kinase: GLYCTK (121165758).
* Acetate => Acetyl-CoA. ATP + Acetate + CoA <=> AMP + Diphosphate + Acetyl-CoA (R00235, EC 6.2.1.1). Catalysed by acetyl-CoA synthetase: ACSS1 (121157049), ACSS2 (121157388).
* 4-Hydroxy-2-oxoglutarate <=> Pyruvate + Glyoxylate (R00470, EC 4.1.3.16). Catalysed by 4-hydroxy-2-oxoglutarate aldolase: HOGA1 (121164001).

This pathway is Glyoxylate and dicarboxylate metabolism - Ochotona curzoniae (black-lipped pika).
KEGG pathway ocz00630
Class: Metabolism > Carbohydrate metabolism

Modules complete in this genome:
* Glycine cleavage system (M00621)
